Ligases: forming carbon-oxygen bonds (EC 6.1) in the metabolic network rhea_RHOBA of Rhodopirellula baltica (strain DSM 10527 / NCIMB 13988 / SH1)

- tyrosine--tRNA ligase: tRNA(Tyr) + ATP + L-tyrosine <=> diphosphate + AMP + L-Tyrosyl-tRNA(Tyr) [generic compartment 1]. Genes: RB9134. EC 6.1.1.1
- valine--tRNA ligase: tRNA(Val) + L-valine + ATP <=> diphosphate + AMP + L-Valyl-tRNA(Val) [generic compartment 1]. Genes: RB1319. EC 6.1.1.9
- isoleucine--tRNA ligase: tRNA(Ile) + L-isoleucine + ATP <=> diphosphate + AMP + L-Isoleucyl-tRNA(Ile) [generic compartment 1]. Genes: RB7259. EC 6.1.1.5
- asparagine--tRNA ligase: tRNA(Asn) + L-asparagine + ATP <=> diphosphate + AMP + L-Asparaginyl-tRNA(Asn) [generic compartment 1]. Genes: RB13263. EC 6.1.1.22
- leucine--tRNA ligase: tRNA(Leu) + L-leucine + ATP <=> diphosphate + AMP + L-Leucyl-tRNA(Leu) [generic compartment 1]. Genes: RB8919. EC 6.1.1.4
- serine--tRNA ligase: tRNA(Ser) + ATP + L-serine <=> L-seryl-tRNA(Ser) + diphosphate + AMP [generic compartment 1]. Genes: RB1039. EC 6.1.1.11
- alanine--tRNA ligase: tRNA(Ala) + L-alanine + ATP <=> diphosphate + AMP + L-Alanyl-tRNA(Ala) [generic compartment 1]. Genes: RB8543. EC 6.1.1.7
- methionine--tRNA ligase: tRNA(Met) + ATP + L-methionine <=> diphosphate + AMP + L-Methionyl-tRNA (Met) [generic compartment 1]. Genes: RB5543. EC 6.1.1.10
- proline--tRNA ligase: tRNA(Pro) + L-proline + ATP <=> diphosphate + AMP + L-Prolyl-tRNA(Pro) [generic compartment 1]. Genes: RB5178. EC 6.1.1.15
- glycine--tRNA ligase: tRNA(Gly) + ATP + glycine <=> diphosphate + AMP + Glycyl-tRNA(Gly) [generic compartment 1]. Genes: RB10547. EC 6.1.1.14
- histidine--tRNA ligase: tRNA(His) + L-histidine + ATP <=> diphosphate + AMP + L-Histidyl-tRNA(His) [generic compartment 1]. Genes: RB251. EC 6.1.1.21
- cysteine--tRNA ligase: tRNA(Cys) + ATP + L-cysteine <=> diphosphate + AMP + L-Cysteinyl-tRNA(Cys) [generic compartment 1]. Genes: RB4675. EC 6.1.1.16
- aspartate--tRNA(Asn) ligase: tRNA(Asx) + L-aspartate + ATP <=> L-aspartyl-tRNA(Asx) + diphosphate + AMP [generic compartment 1]. Genes: RB8253. EC 6.1.1.23
- phenylalanine--tRNA ligase: tRNA(Phe) + ATP + L-phenylalanine <=> diphosphate + AMP + L-Phenylalanyl-tRNA(Phe) [generic compartment 1]. Genes: RB7114 or RB7112. EC 6.1.1.20
- glutamine--tRNA ligase: tRNA(Gln) + ATP + L-glutamine <=> diphosphate + AMP + L-Glutaminyl-tRNA(Gln) [generic compartment 1]. Genes: RB1578. EC 6.1.1.18
- arginine--tRNA ligase: tRNA(Arg) + ATP + L-arginine <=> diphosphate + AMP + L-Arginyl-tRNA(Arg) [generic compartment 1]. Genes: RB5747. EC 6.1.1.19
- glutamate--tRNA ligase: tRNA(Glu) + ATP + L-glutamate <=> diphosphate + AMP + L-Glutamyl-tRNA(Glu) [generic compartment 1]. Genes: RB7600. EC 6.1.1.17
- tryptophan--tRNA ligase: tRNA(Trp) + L-tryptophan + ATP <=> diphosphate + AMP + L-Tryptophanyl-tRNA(Trp) [generic compartment 1]. Genes: RB6436. EC 6.1.1.2
- threonine--tRNA ligase: tRNA(Thr) + ATP + L-threonine <=> diphosphate + AMP + L-Threonyl-tRNA(Thr) [generic compartment 1]. Genes: RB12129. EC 6.1.1.3
- serine--tRNA ligase: tRNA(Sec) + ATP + L-serine <=> L-seryl-tRNA(Sec) + diphosphate + AMP [generic compartment 1]. Genes: RB1039. EC 6.1.1.11
